MapMan bin: Coenzyme metabolism > iron-sulfur cluster assembly machinery > mitochondrial ISC system > export machinery > sulfhydryl oxidase (ERV1)
Species: Oropetium thomaeum
Database: MapMan bin assignment (PLAZA 5.0)
Identifier: 7.11.2.3.2
Parent bin: Coenzyme metabolism > iron-sulfur cluster assembly machinery > mitochondrial ISC system > export machinery

Genes assigned to this bin (1):
- Ot_Chr4_g00446
